L-serine biosynthesis in Legionella sainthelensi

Class: Amino-acid biosynthesis. Proteins placed by automatic annotation (unreviewed entries).

Sub-pathway: L-serine from 3-phospho-D-glycerate
Step 1 of 3: phosphoglycerate dehydrogenase (EC 1.1.1.95); 2-oxoglutarate reductase (EC 1.1.1.399). Genes: CAB17_07960 (A0A2H5FKC3)
  (2R)-3-phosphoglycerate + NAD(+) = 3-phosphooxypyruvate + NADH + H(+) [RHEA:12641]
  (R)-2-hydroxyglutarate + NAD(+) = 2-oxoglutarate + NADH + H(+) [RHEA:49612]
Step 2 of 3: phosphoserine transaminase (EC 2.6.1.52). Genes: serC (CAB17_13130, A0A2H5FMV1)
  O-phospho-L-serine + 2-oxoglutarate = 3-phosphooxypyruvate + L-glutamate [RHEA:14329]
  4-(phosphooxy)-L-threonine + 2-oxoglutarate = (R)-3-hydroxy-2-oxo-4-phosphooxybutanoate + L-glutamate [RHEA:16573]
